# Nucleotide excision repair - Aquitalea magnusonii
KEGG pathway amah03420
Organism: Aquitalea magnusonii (Prokaryotes > Bacteria > Betaproteobacteria > Aquitalea)
Genes are placed on KEGG's reference pathway by orthology. The organism may not use every step.
Class: Genetic Information Processing > Replication and repair

Nucleotide excision repair (NER) is a mechanism to recognize and repair bulky DNA damage caused by compounds, environmental carcinogens, and exposure to UV-light. In humans hereditary defects in the NER pathway are linked to at least three diseases: xeroderma pigmentosum (XP), Cockayne syndrome (CS), and trichothiodystrophy (TTD). The repair of damaged DNA involves at least 30 polypeptides within two different sub-pathways of NER known as transcription-coupled repair (TCR-NER) and global genome repair (GGR-NER). TCR refers to the expedited repair of lesions located in the actively transcribed strand of genes by RNA polymerase II (RNAP II). In GGR-NER the first step of damage recognition involves XPC-hHR23B complex together with XPE complex (in prokaryotes, uvrAB complex). The following steps of GGR-NER and TCR-NER are similar.

## Genes
* DLM_3133: transcription-repair coupling factor [K03723; EC 5.6.2.4]
* DLM_1399: excinuclease ABC subunit A [K03701]
* DLM_0956: excinuclease ABC subunit B [K03702]
* DLM_0471: excinuclease ABC subunit C [K03703]
* DLM_4266: ATP-dependent DNA helicase UvrD [K03657; EC 5.6.2.4]
* DLM_3604: DNA polymerase I [K02335; EC 2.7.7.7]
* DLM_4538: DNA ligase [K01972; EC 6.5.1.2]
